A KEGG organism pathway
Organism: Methylobacterium mesophilicum (Prokaryotes > Bacteria > Alphaproteobacteria > Methylobacterium)
Genes are placed on KEGG's reference pathway by orthology. The organism may not use every step.
Only part of this genome's gene assignments is listed here.

Reaction sequence 1:
(1) D-Glucose 1-phosphate => dTDP-glucose. dTTP + D-Glucose 1-phosphate <=> Diphosphate + dTDP-glucose (R02328, EC 2.7.7.24). Catalysed by glucose-1-phosphate thymidylyltransferase: rfbA (MMSR116_21570).
(2) dTDP-glucose => dTDP-4-oxo-6-deoxy-D-glucose. dTDP-glucose <=> dTDP-4-oxo-6-deoxy-D-glucose + H2O (R06513, EC 4.2.1.46). Catalysed by dTDP-glucose 4,6-dehydratase: rfbB (MMSR116_21560).
(3) dTDP-4-oxo-6-deoxy-D-glucose <=> dTDP-4-dehydro-beta-L-rhamnose (R06514, EC 5.1.3.13). Catalysed by dTDP-4-dehydrorhamnose 3,5-epimerase: rfbC (MMSR116_21555).
(4) dTDP-4-dehydro-beta-L-rhamnose => dTDP-L-rhamnose. dTDP-L-rhamnose + NADP+ <=> dTDP-4-dehydro-beta-L-rhamnose + NADPH + H+ (R02777, EC 1.1.1.133). Catalysed by dTDP-4-dehydrorhamnose reductase: rfbD (MMSR116_21565).

Further reactions:
D-Glucose 1-phosphate <=> D-Glucose 6-phosphate (R08639, EC 5.4.2.2). Catalysed by phosphoglucomutase: MMSR116_23125.
D-Glucose 6-phosphate <=> 1D-myo-Inositol 3-phosphate (R07324, EC 5.5.1.4). Catalysed by myo-inositol-1-phosphate synthase: MMSR116_02535.
1D-myo-Inositol 3-phosphate => myo-Inositol. 1D-myo-Inositol 3-phosphate + H2O <=> myo-Inositol + Orthophosphate (R01187, EC 3.1.3.25). Catalysed by myo-inositol-1(or 4)-monophosphatase: MMSR116_12775.
D-Glucose => D-Glucose 6-phosphate. ATP + D-Glucose <=> ADP + D-Glucose 6-phosphate (R00299, EC 2.7.1.2). Catalysed by glucokinase: MMSR116_13080.

The pathway described above: Streptomycin biosynthesis - Methylobacterium mesophilicum
KEGG pathway mmes00521
Class: Metabolism > Biosynthesis of other secondary metabolites

Modules complete in this genome:
dTDP-L-Rha biosynthesis, Glc-1P => dTDP-L-Rha (M00793)
